L-valine biosynthesis in Blastomonas natatoria

Class: Amino-acid biosynthesis. Proteins placed by automatic annotation (unreviewed entries).

Sub-pathway: L-valine from pyruvate
Step 1 of 4: acetolactate synthase (EC 2.2.1.6). Genes: C7451_10873 (A0A2V3UYA6), C7451_10874 (A0A2V3UYE8)
  2 pyruvate + H(+) = (2S)-2-acetolactate + CO2 [RHEA:25249]
Step 2 of 4: ketol-acid reductoisomerase (NADP(+)) (EC 1.1.1.86); ketol-acid reductoisomerase [NAD(P)(+)] (EC 1.1.1.383). Genes: ilvC (C7451_10872, A0A2V3V0C7)
  (2R)-2,3-dihydroxy-3-methylbutanoate + NADP(+) = (2S)-2-acetolactate + NADPH + H(+) [RHEA:22068]
  (2R,3R)-2,3-dihydroxy-3-methylpentanoate + NADP(+) = (S)-2-ethyl-2-hydroxy-3-oxobutanoate + NADPH + H(+) [RHEA:13493]
Step 3 of 4: dihydroxy-acid dehydratase (EC 4.2.1.9). Genes: ilvD (C7451_107122, A0A2V3V0A6)
  (2R,3R)-2,3-dihydroxy-3-methylpentanoate = (S)-3-methyl-2-oxopentanoate + H2O [RHEA:27694]
  (2R)-2,3-dihydroxy-3-methylbutanoate = 3-methyl-2-oxobutanoate + H2O [RHEA:24809]
Step 4 of 4: branched-chain-amino-acid transaminase (EC 2.6.1.42). Genes: C7451_112122 (A0A2V3UTM2)
  L-isoleucine + 2-oxoglutarate = (S)-3-methyl-2-oxopentanoate + L-glutamate [RHEA:24801]
  L-valine + 2-oxoglutarate = 3-methyl-2-oxobutanoate + L-glutamate [RHEA:24813]
  L-leucine + 2-oxoglutarate = 4-methyl-2-oxopentanoate + L-glutamate [RHEA:18321]
